Organism: Pistacia vera

Inferred computationally, by protein orthology, from the curated rice pathway; names of forms and residue numbers follow that pathway's proteins.

Steps (the source gives no order; links and order are inferred where one step's product is used by another):

Step 1. Physical interaction of GPA3 with VPS9A
Equation: LOC116127206 [trans-Golgi network membrane] + LOC116131566 [cytosol] → GPA3-VPS9a complex [trans-Golgi network membrane]
Where:
  GPA3-VPS9a complex = complex of LOC116127206, LOC116131566
Next: step 2, step 3

Step 2. Conversion of Rab5a:GDP into Rab5a:GTP
Equation: Rab5a:GDP [Golgi-associated vesicle] + GTP [cytosol] → Rab5a:GTP [Golgi-associated vesicle] + GDP [cytosol]
Positive regulators: GPA3-VPS9a complex [trans-Golgi network membrane]
Where:
  Rab5a:GDP = complex of LOC116124592, GDP
  Rab5a:GTP = complex of LOC116124592, GTP
Next: step 3

Step 3. Physical interaction of GPA3 with Rab5a via VPS9a
Equation: GPA3-VPS9a complex [trans-Golgi network membrane] + Rab5a:GTP [Golgi-associated vesicle] → GPA3-VPS9a-Rab5a:GTP [Golgi-associated vesicle]
Where:
  GPA3-VPS9a-Rab5a:GTP = complex of GPA3-VPS9a complex, Rab5a:GTP

Step 4. Synthesis of highly branched alpha-glucan
Equation: a 1,4-alpha-D-glucan → a 1,4-alpha-D-glucan
Takes place in: plastid stroma
Catalysed by: BE, 1,4-alpha-glucan branching enzyme activity (EC 2.4.1.18)
Where:
  a 1,4-alpha-D-glucan = (1->4)-alpha-D-glucan
  BE = any of LOC116112647, Homologues of SBEIII
  Homologues of SBEIII = any of EVM0021157, EVM0012930, EVM0020301, EVM0021343
Next: step 5

Step 5. Synthesis of amylose
Equation: ADP-alpha-D-glucose + a 1,4-alpha-D-glucan → ADP + amylose
Takes place in: plastid stroma
Catalysed by: Homologues of WAXY, alpha-1,4-glucan glucosyltransferase (NDP-glucose donor) activity (EC 2.4.1.242)
Where:
  ADP-alpha-D-glucose = ADP alpha-D-glucoside
  Homologues of WAXY = any of LOC116108870, LOC116117207, LOC116111107
Next: step 6

Step 6. Conversion of amylose to amylopectin
Equation: amylose → amylopectin
Takes place in: plastid stroma

Participating genes (sub-pathways included) (35): EVM0002738, EVM0012930, EVM0019723, EVM0020074, EVM0020301, EVM0021157, EVM0021343, EVM0025061, LOC116107290, LOC116108870, LOC116109034, LOC116109789, LOC116110955, LOC116111107, LOC116111701, LOC116112647, LOC116115494, LOC116115998, LOC116116768, LOC116117207, LOC116121825, LOC116124592, LOC116127206, LOC116127582, LOC116129464, LOC116130053, LOC116130385, LOC116131566, LOC116135023, LOC116135243, LOC116138025, LOC116138417, LOC116142727, LOC116145245, LOC116145875

Name of the pathway: Regulatory network of nutrient accumulation
Plant Reactome R-PVE-9626305

Part of: Seed development
Sub-pathways:
- Starch biosynthesis